Transport, Outer Membrane Porin in Xiangella phaseoli CGMCC 4 7038
Subsystem of EMBL GEMs Xiangella phaseoli CGMCC 4 7038, a genome-scale metabolic model of Xiangella phaseoli CGMCC 4 7038. It holds 30 reactions and 1 gene.
The model file names no subsystems; reactions are grouped by the subsystem or pathway that their identifiers have in BiGG, VMH, KEGG or MetaCyc, so a group may be only a fragment of its pathway.

1. L-ascorbate transport via diffusion (extracellular to periplasm)
   L-Ascorbate [extracellular space] <=> L-Ascorbate [periplasm]

2. Cadmium (Cd+2) transport via diffusion (extracellular to periplasm)
   Cadmium [extracellular space] <=> Cadmium [periplasm]

3. L-Cysteinylglycine transport via diffusion (extracellular to periplasm)
   Cys-Gly [extracellular space] <=> Cys-Gly [periplasm]

4. Cellobiose transport transport via diffusion extracellular to periplasm
   Cellobiose [extracellular space] <=> Cellobiose [periplasm]
   Genes: WP_092381947.1

5. Cellobiose transport via permease
   Cellobiose [periplasm] => Cellobiose [cytosol]

6. Cobalt (Co+2) transport via diffusion (extracellular to periplasm)
   Co2+ [extracellular space] <=> Co2+ [periplasm]

7. Copper (Cu+2) transport via diffusion (extracellular to periplasm)
   Cu2+ [extracellular space] <=> Cu2+ [periplasm]

8. Copper (Cu+1) transport via diffusion (extracellular to periplasm)
   Cu+ [extracellular space] <=> Cu+ [periplasm]

9. D-Alanine transport via diffusion (extracellular to periplasm)
   D-Alanine [extracellular space] <=> D-Alanine [periplasm]

10. D-arabinose transport via diffusion (extracellular to periplasm)
   D Arabinose [extracellular space] <=> D Arabinose [periplasm]
   Genes: WP_092381947.1

11. Decanoate transport via diffusion (extracellular to periplasm)
   Decanoate (n-C10:0) [extracellular space] <=> Decanoate (n-C10:0) [periplasm]

12. Iron (II) transport via diffusion (extracellular to periplasm)
   Fe2+ [extracellular space] <=> Fe2+ [periplasm]

13. Glycerol-3-phosphate transport via diffusion (extracellular to periplasm)
   Glycerol 3-phosphate [extracellular space] <=> Glycerol 3-phosphate [periplasm]

14. H2O transport via diffusion (extracellular to periplasm)
   H2O [extracellular space] <=> H2O [periplasm]
   Genes: none (spontaneous)

15. Mercury (Hg+2) transport via diffusion (extracellular to periplasm)
   Hg2+ [extracellular space] <=> Hg2+ [periplasm]

16. L-histidine transport via diffusion (extracellular to periplasm)
   L-Histidine [extracellular space] <=> L-Histidine [periplasm]

17. L-isoleucine transport via diffusion (extracellular to periplasm)
   L-Isoleucine [extracellular space] <=> L-Isoleucine [periplasm]

18. L-leucine transport via diffusion (extracellular to periplasm)
   L-Leucine [extracellular space] <=> L-Leucine [periplasm]

19. Magnesium (Mg+2) transport via diffusion (extracellular to periplasm)
   Magnesium [extracellular space] <=> Magnesium [periplasm]

20. Ammonia transport via diffusion (extracellular to periplasm)
   Ammonium [extracellular space] <=> Ammonium [periplasm]
   Genes: none (spontaneous)

21. Octanoate transport via diffusion (extracellular to periplasm)
   Octanoate (n-C8:0) [extracellular space] <=> Octanoate (n-C8:0) [periplasm]

22. Propionate transport via diffusion
   Propionate (n-C3:0) [extracellular space] <=> Propionate (n-C3:0) [periplasm]

23. L-Prolinylglycine transport via diffusion (extracellular to periplasm)
   L-Prolinylglycine [extracellular space] <=> L-Prolinylglycine [periplasm]

24. Putrescine transport via diffusion (extracellular to periplasm)
   Putrescine [extracellular space] <=> Putrescine [periplasm]

25. Ribose transport via diffusion (extracellular to periplasm)
   D-Ribose [extracellular space] <=> D-Ribose [periplasm]

26. Salicin transport transport via diffusion extracellular to periplasm
   Salicin [extracellular space] <=> Salicin [periplasm]
   Genes: WP_092381947.1

27. Sulfate transport via diffusion (extracellular to periplasm)
   Sulfate [extracellular space] <=> Sulfate [periplasm]

28. Sucrose transport transport via diffusion (extracellular to periplasm)
   Sucrose [extracellular space] <=> Sucrose [periplasm]

29. D-tartrate transport via diffusion (extracellular to periplasm)
   D-tartrate [extracellular space] <=> D-tartrate [periplasm]

30. L-threonine transport via diffusion (extracellular to periplasm)
   L-Threonine [extracellular space] <=> L-Threonine [periplasm]